A KEGG organism pathway
Organism: Candidatus Nitricoxidivorans perseverans (Prokaryotes > Bacteria > Betaproteobacteria > Nitricoxidivorans)
Derived from the reference map by orthology, which does not show that the pathway is active here.

Reactions
Geranylgeranyl diphosphate => Prephytoene diphosphate. 2 Geranylgeranyl diphosphate <=> Diphosphate + Prephytoene diphosphate (R02065, EC 2.5.1.32). Catalysed by 15-cis-phytoene synthase: hpnD (OHM77_03520).
Prephytoene diphosphate => 15-cis-Phytoene. Prephytoene diphosphate <=> Diphosphate + 15-cis-Phytoene (R04218, EC 2.5.1.32). Catalysed by 15-cis-phytoene synthase: hpnD.
Prephytoene diphosphate => 15-cis-Phytoene. Prephytoene diphosphate <=> all-trans-Phytoene + Diphosphate (R07270, EC 2.5.1.32). Catalysed by 15-cis-phytoene synthase: hpnD.

The pathway described above: Carotenoid biosynthesis - Candidatus Nitricoxidivorans perseverans
KEGG pathway npv00906
Class: Metabolism > Metabolism of terpenoids and polyketides
